Pyridoxine 5'-phosphate biosynthesis in Saezia sanguinis

Class: Cofactor biosynthesis. Proteins placed by automatic annotation (unreviewed entries).

Sub-pathway: pyridoxine 5'-phosphate from D-erythrose 4-phosphate
Step 3 of 5: phosphoserine transaminase (EC 2.6.1.52). Genes: serC (CUZ56_00571, A0A433SH57)
  O-phospho-L-serine + 2-oxoglutarate = 3-phosphooxypyruvate + L-glutamate [RHEA:14329]
  4-(phosphooxy)-L-threonine + 2-oxoglutarate = (R)-3-hydroxy-2-oxo-4-phosphooxybutanoate + L-glutamate [RHEA:16573]
